Organism: Citrus clementina
Source: MapMan bin assignment (PLAZA 5.0)

Coat protein I (COPI) coatomer machinery (9):
LOC18033912 LOC18034418 LOC18035884 LOC18037712 LOC18052007 LOC18052108 LOC18053249 LOC18054108 LOC18054109

Protein cargo receptor activities (12):
LOC18041766, LOC18054285, LOC18053205, LOC18049747, LOC18038185, LOC18033273, LOC18041322, LOC18034723, Ciclev10022661m.g, LOC18035716, LOC18053229, LOC18037484

Tethering (12):
LOC18032800, LOC18038223, LOC18041443, LOC18045257, LOC18047367, LOC18048023, LOC18049240, LOC18050606, LOC18051401, LOC18051955, LOC18054742, LOC18055760

MapMan bin: Vesicle trafficking > Golgi-ER retrograde trafficking
Identifier: 22.2
Parent bin: Vesicle trafficking
Child terms with annotated genes: Vesicle trafficking > Golgi-ER retrograde trafficking > Coat protein I (COPI) coatomer machinery (9); Vesicle trafficking > Golgi-ER retrograde trafficking > protein cargo receptor activities (12); Vesicle trafficking > Golgi-ER retrograde trafficking > vesicle tethering (12)
